Biotin metabolism - Azospira restricta
KEGG pathway ares00780
Organism: Azospira restricta (Prokaryotes > Bacteria > Betaproteobacteria > Azospira)
Projected from a reference pathway through KEGG orthologs, so not all of it need apply to this organism.
Class: Metabolism > Metabolism of cofactors and vitamins

## Pimeloyl-ACP biosynthesis, BioC-BioH pathway, malonyl-ACP => pimeloyl-ACP (module M00572, complete in this genome)
Step 1: Malonyl-[acyl-carrier protein] => Malonyl-[acp] methyl ester. S-Adenosyl-L-methionine + Malonyl-[acyl-carrier protein] <=> S-Adenosyl-L-homocysteine + Malonyl-[acp] methyl ester (R09543, EC 2.1.1.197). Catalysed by malonyl-CoA O-methyltransferase: bioC (IWH25_07115), bioC (IWH25_10505).
Step 2: Malonyl-[acp] methyl ester => 3-Ketoglutaryl-[acp] methyl ester. Malonyl-[acp] methyl ester + Malonyl-[acyl-carrier protein] <=> 3-Ketoglutaryl-[acp] methyl ester + CO2 + Acyl-carrier protein (R10115, EC 2.3.1.179, 2.3.1.41). Catalysed by 3-oxoacyl-[acyl-carrier-protein] synthase I: IWH25_05200; 3-oxoacyl-[acyl-carrier-protein] synthase II: IWH25_05255, fabF (IWH25_13675).
Step 3: 3-Ketoglutaryl-[acp] methyl ester => 3-Hydroxyglutaryl-[acp] methyl ester. 3-Ketoglutaryl-[acp] methyl ester + NADPH + H+ <=> 3-Hydroxyglutaryl-[acp] methyl ester + NADP+ (R10116, EC 1.1.1.100). Catalysed by 3-oxoacyl-[acyl-carrier protein] reductase: IWH25_01505, fabG (IWH25_05185), fabG (IWH25_13685).
Step 4: 3-Hydroxyglutaryl-[acp] methyl ester => Enoylglutaryl-[acp] methyl ester. 3-Hydroxyglutaryl-[acp] methyl ester <=> Enoylglutaryl-[acp] methyl ester + H2O (R10117, EC 4.2.1.59). Catalysed by 3-hydroxyacyl-[acyl-carrier-protein] dehydratase: IWH25_05235, fabZ (IWH25_13170).
Step 5: Enoylglutaryl-[acp] methyl ester => Glutaryl-[acp] methyl ester. Enoylglutaryl-[acp] methyl ester + NADPH + H+ <=> Glutaryl-[acp] methyl ester + NADP+ (R10118, EC 1.3.1.10). Catalysed by enoyl-[acyl-carrier protein] reductase I: fabI (IWH25_03100), fabI (IWH25_14180).
Step 6: Glutaryl-[acp] methyl ester => 3-Ketopimeloyl-[acp] methyl ester. Glutaryl-[acp] methyl ester + Malonyl-[acyl-carrier protein] <=> 3-Ketopimeloyl-[acp] methyl ester + CO2 + Acyl-carrier protein (R10119, EC 2.3.1.179, 2.3.1.41). Catalysed by 3-oxoacyl-[acyl-carrier-protein] synthase I: IWH25_05200; 3-oxoacyl-[acyl-carrier-protein] synthase II: IWH25_05255, fabF.
Step 7: 3-Ketopimeloyl-[acp] methyl ester => 3-Hydroxypimeloyl-[acp] methyl ester. 3-Ketopimeloyl-[acp] methyl ester + NADPH + H+ <=> 3-Hydroxypimeloyl-[acp] methyl ester + NADP+ (R10120, EC 1.1.1.100). Catalysed by 3-oxoacyl-[acyl-carrier protein] reductase: IWH25_01505, fabG.
Step 8: 3-Hydroxypimeloyl-[acp] methyl ester => Enoylpimeloyl-[acp] methyl ester. 3-Hydroxypimeloyl-[acp] methyl ester <=> Enoylpimeloyl-[acp] methyl ester + H2O (R10121, EC 4.2.1.59). Catalysed by 3-hydroxyacyl-[acyl-carrier-protein] dehydratase: IWH25_05235, fabZ.
Step 9: Enoylpimeloyl-[acp] methyl ester => Pimeloyl-[acyl-carrier protein] methyl ester. Enoylpimeloyl-[acp] methyl ester + NADPH + H+ <=> Pimeloyl-[acyl-carrier protein] methyl ester + NADP+ (R10122, EC 1.3.1.10). Catalysed by enoyl-[acyl-carrier protein] reductase I: fabI.
Step 10: Pimeloyl-[acyl-carrier protein] methyl ester => Pimeloyl-[acyl-carrier protein]. Pimeloyl-[acyl-carrier protein] methyl ester + H2O <=> Pimeloyl-[acyl-carrier protein] + Methanol (R09725, EC 3.1.1.85). Catalysed by pimeloyl-[acyl-carrier protein] methyl ester esterase: IWH25_10510.

## Biotin biosynthesis, pimeloyl-ACP/CoA => biotin (module M00123, complete in this genome)
Step 1: Pimeloyl-[acyl-carrier protein] => 8-Amino-7-oxononanoate. Pimeloyl-[acyl-carrier protein] + L-Alanine <=> 8-Amino-7-oxononanoate + Acyl-carrier protein + CO2 (R10124, EC 2.3.1.47). Catalysed by 8-amino-7-oxononanoate synthase: bioF (IWH25_10515).
Step 2: New starting compound: Pimeloyl-CoA => 8-Amino-7-oxononanoate. Pimeloyl-CoA + L-Alanine <=> 8-Amino-7-oxononanoate + CoA + CO2 (R03210, EC 2.3.1.47). Catalysed by 8-amino-7-oxononanoate synthase: bioF.
Step 3: 8-Amino-7-oxononanoate => 7,8-Diaminononanoate. S-Adenosyl-L-methionine + 8-Amino-7-oxononanoate <=> S-Adenosyl-4-methylthio-2-oxobutanoate + 7,8-Diaminononanoate (R03231, EC 2.6.1.62). Catalysed by adenosylmethionine---8-amino-7-oxononanoate aminotransferase: IWH25_10520.
Step 4: 7,8-Diaminononanoate => Dethiobiotin. ATP + 7,8-Diaminononanoate + CO2 <=> ADP + Orthophosphate + Dethiobiotin (R03182, EC 6.3.3.3). Catalysed by dethiobiotin synthetase: bioD (IWH25_10500).
Step 5: Dethiobiotin => Biotin. Dethiobiotin + Sulfur donor + 2 S-Adenosyl-L-methionine + 2 e- + 2 H+ <=> Biotin + 2 L-Methionine + 2 5'-Deoxyadenosine (R01078, EC 2.8.1.6). Catalysed by biotin synthase: bioB (IWH25_07110).

## Further reactions
* 8-Amino-7-(carboxyamino)nonanoate => Dethiobiotin. 8-Amino-7-(carboxyamino)nonanoate + ATP <=> Dethiobiotin + ADP + Orthophosphate (R12934, EC 6.3.3.3). Catalysed by dethiobiotin synthetase: bioD.
* Biotin => Biotinyl-5'-AMP. ATP + Biotin <=> Diphosphate + Biotinyl-5'-AMP (R01074, EC 6.3.4.15). Catalysed by BirA family transcriptional regulator, biotin operon repressor / biotin---[acetyl-CoA-carboxylase] ligase: IWH25_01140.
* Biotinyl-5'-AMP => Holo-[carboxylase]. Biotinyl-5'-AMP + Apo-[carboxylase] <=> AMP + Holo-[carboxylase] (R05145, EC 6.3.4.15). Catalysed by BirA family transcriptional regulator, biotin operon repressor / biotin---[acetyl-CoA-carboxylase] ligase: IWH25_01140.

## Modules complete in this genome
* Biotin biosynthesis, pimeloyl-ACP/CoA => biotin (M00123)
* Pimeloyl-ACP biosynthesis, BioC-BioH pathway, malonyl-ACP => pimeloyl-ACP (M00572)
